A KEGG organism pathway
Organism: Laribacter hongkongensis (Prokaryotes > Bacteria > Betaproteobacteria > Laribacter)
Projected from a reference pathway through KEGG orthologs, so not all of it need apply to this organism.
Only part of this genome's gene assignments is listed here.

## Reaction sequence 1
Step 1: Tetrahydrofolate <=> 5,10-Methylenetetrahydrofolate. 5,10-Methylenetetrahydrofolate + Glycine + H2O <=> Tetrahydrofolate + L-Serine (R00945, EC 2.1.2.1). Catalysed by glycine hydroxymethyltransferase: glyA (LHK_00729).
Step 2: 5,10-Methylenetetrahydrofolate <=> 5,10-Methenyltetrahydrofolate. 5,10-Methylenetetrahydrofolate + NADP+ <=> 5,10-Methenyltetrahydrofolate + NADPH (R01220, EC 1.5.1.5). Catalysed by methylenetetrahydrofolate dehydrogenase (NADP+) / methenyltetrahydrofolate cyclohydrolase: folD (LHK_01018).
Step 3: 5,10-Methenyltetrahydrofolate <=> 10-Formyltetrahydrofolate. 5,10-Methenyltetrahydrofolate + H2O <=> 10-Formyltetrahydrofolate + H+ (R01655, EC 3.5.4.9). Catalysed by methylenetetrahydrofolate dehydrogenase (NADP+) / methenyltetrahydrofolate cyclohydrolase: folD.
Step 4: 10-Formyltetrahydrofolate <=> Tetrahydrofolate. Tetrahydrofolate + Formate + ATP <=> ADP + Orthophosphate + 10-Formyltetrahydrofolate (R00943, EC 6.3.4.3). Catalysed by formate--tetrahydrofolate ligase: fhs (LHK_02277).

## Reaction sequence 2 (genes listed for only part of it)
Step 1: L-Methionine => S-Adenosyl-L-methionine. Orthophosphate + Diphosphate + S-Adenosyl-L-methionine <=> ATP + L-Methionine + H2O (R00177, EC 2.5.1.6). Catalysed by S-adenosylmethionine synthetase: metK (LHK_00579).
Step 2: S-Adenosyl-L-methionine => S-Adenosyl-L-homocysteine. S-Adenosyl-L-methionine + DNA cytosine <=> S-Adenosyl-L-homocysteine + 5-Methylcytosine in DNA (R04858, EC 2.1.1.37). Catalysed by DNA (cytosine-5)-methyltransferase 1: LHK_03244.
Step 3: S-Adenosyl-L-homocysteine => L-Homocysteine. S-Adenosyl-L-homocysteine + H2O <=> Adenosine + L-Homocysteine (R00192, EC 3.13.2.1). Catalysed by adenosylhomocysteinase: sahH (LHK_00674).
Step 4: L-Serine + L-Homocysteine => L-Cystathionine. Reaction R01290.

## Further reactions
L-Cystathionine => L-Cysteine. L-Cystathionine + H2O <=> L-Cysteine + Ammonia + 2-Oxobutanoate (R01001, EC 4.4.1.1). Catalysed by cystathionine gamma-lyase: metB (LHK_00716).
5-Methyltetrahydrofolate <=> Tetrahydrofolate. 5-Methyltetrahydrofolate + L-Homocysteine <=> Tetrahydrofolate + L-Methionine (R00946, EC 2.1.1.13). Catalysed by 5-methyltetrahydrofolate--homocysteine methyltransferase: metH (LHK_00107).
Tetrahydrofolate <=> 5,10-Methylenetetrahydrofolate. [Protein]-S8-aminomethyldihydrolipoyllysine + Tetrahydrofolate <=> Dihydrolipoylprotein + 5,10-Methylenetetrahydrofolate + Ammonia (R04125, EC 2.1.2.10). Catalysed by glycine cleavage system T protein (aminomethyltransferase): gcsT (LHK_02724).
5,10-Methylenetetrahydrofolate <=> Dihydrofolate. dUMP + 5,10-Methylenetetrahydrofolate <=> Dihydrofolate + dTMP (R02101, EC 2.1.1.45). Catalysed by thymidylate synthase: tysY (LHK_00786).
Dihydrofolate <=> Tetrahydrofolate. Tetrahydrofolate + NAD+ <=> Dihydrofolate + NADH + H+ (R00936, EC 1.5.1.3). Catalysed by dihydrofolate reductase: LHK_00787.
Dihydrofolate <=> Tetrahydrofolate. Tetrahydrofolate + NADP+ <=> Dihydrofolate + NADPH + H+ (R00939, EC 1.5.1.3). Catalysed by dihydrofolate reductase: LHK_00787.
5,10-Methylenetetrahydrofolate => 5-Methyltetrahydrofolate. 5-Methyltetrahydrofolate + NAD+ <=> 5,10-Methylenetetrahydrofolate + NADH + H+ (R07168, EC 1.5.1.54). Catalysed by methylenetetrahydrofolate reductase (NADH): metF (LHK_00541).
5,10-Methenyltetrahydrofolate => Folinic acid. Folinic acid <=> 5,10-Methenyltetrahydrofolate + H2O (R02300, EC 2.1.2.10). Catalysed by glycine cleavage system T protein (aminomethyltransferase): gcsT.
Folinic acid => 5,10-Methenyltetrahydrofolate. ATP + Folinic acid + H+ <=> ADP + Orthophosphate + 5,10-Methenyltetrahydrofolate (R02301, EC 6.3.3.2). Catalysed by 5-formyltetrahydrofolate cyclo-ligase: LHK_03218.
5,10-Methenyltetrahydrofolate => Tetrahydrofolate. 5'-Phosphoribosylglycinamide + 5,10-Methenyltetrahydrofolate + H2O <=> 5'-Phosphoribosyl-N-formylglycinamide + Tetrahydrofolate (R04326, EC 2.1.2.2). Catalysed by phosphoribosylglycinamide formyltransferase 1: LHK_00507.
10-Formyltetrahydrofolate => Tetrahydrofolate. 10-Formyltetrahydrofolate + H2O <=> Formate + Tetrahydrofolate (R00944, EC 3.5.1.10). Catalysed by formyltetrahydrofolate deformylase: purU (LHK_01017).
10-Formyltetrahydrofolate <=> Tetrahydrofolate. 10-Formyltetrahydrofolate + 5'-Phosphoribosylglycinamide <=> Tetrahydrofolate + 5'-Phosphoribosyl-N-formylglycinamide (R04325, EC 2.1.2.2). Catalysed by phosphoribosylglycinamide formyltransferase 1: LHK_00507.
10-Formyltetrahydrofolate <=> Tetrahydrofolate. 10-Formyltetrahydrofolate + 1-(5'-Phosphoribosyl)-5-amino-4-imidazolecarboxamide <=> Tetrahydrofolate + 1-(5'-Phosphoribosyl)-5-formamido-4-imidazolecarboxamide (R04560, EC 2.1.2.3). Catalysed by phosphoribosylaminoimidazolecarboxamide formyltransferase / IMP cyclohydrolase: pur9 (LHK_03208).
Folate => Tetrahydrofolate. Tetrahydrofolate + 2 NAD+ <=> Folate + 2 NADH + 2 H+ (R00937, EC 1.5.1.3). Catalysed by dihydrofolate reductase: LHK_00787.
Folate => Tetrahydrofolate. Tetrahydrofolate + 2 NADP+ <=> Folate + 2 NADPH + 2 H+ (R00940, EC 1.5.1.3). Catalysed by dihydrofolate reductase: LHK_00787.
Folate <=> Dihydrofolate. Dihydrofolate + NAD+ <=> Folate + NADH + H+ (R02235, EC 1.5.1.3). Catalysed by dihydrofolate reductase: LHK_00787.
Folate <=> Dihydrofolate. Dihydrofolate + NADP+ <=> Folate + NADPH + H+ (R02236, EC 1.5.1.3). Catalysed by dihydrofolate reductase: LHK_00787.

## Other genes on the map
gcsP (LHK_02722): GcsP [K00281; EC 1.4.4.2]
lpdA1 (LHK_00131): LpdA1 [K00382; EC 1.8.1.4]
LHK_01492: Probable dihydrolipoamide dehydrogenase [K00382; EC 1.8.1.4]
lpdA2 (LHK_02413): LpdA2 [K00382; EC 1.8.1.4]
gcvH (LHK_02723): GcvH [K02437]

Name of this pathway: One carbon pool by folate - Laribacter hongkongensis
KEGG pathway lhk00670
Class: Metabolism > Metabolism of cofactors and vitamins

## Modules complete in this genome
Tetrahydrofolate biosynthesis, GTP => THF (M00126)
C1-unit interconversion, prokaryotes (M00140)
Glycine cleavage system (M00621)
